AMP biosynthesis via salvage pathway in Sphingomonas dokdonensis

Class: Purine metabolism. Proteins placed by automatic annotation (unreviewed entries).

Sub-pathway: AMP from ADP
Step 1 of 1: adenylate kinase (EC 2.7.4.3). Genes: adk (SPDO_16430, A0A245ZPG8)
  AMP + ATP = 2 ADP [RHEA:12973]

Sub-pathway: AMP from adenine
Step 1 of 1: adenine phosphoribosyltransferase (EC 2.4.2.7). Genes: apt (SPDO_02720, A0A245ZUH1)
  AMP + diphosphate = 5-phospho-alpha-D-ribose 1-diphosphate + adenine [RHEA:16609]
